Organism: Solanum lycopersicum

Receptors in cell-cell communication lists:
A1YIQ6: listed by PlantPhoneDB; from orthologs
K4B3K8: listed by PlantPhoneDB; from orthologs
K4D103: listed by PlantPhoneDB; from orthologs
MRLK3: listed by PlantPhoneDB; from orthologs
MRLK4: listed by PlantPhoneDB; from orthologs

Ligand: K4BCP5